Organism: Leishmania enriettii. Proteins placed by automatic annotation (unreviewed entries).

Member: tRNA 4-demethylwyosine synthase (AdoMet-dependent) (EC 4.1.3.44). Genes: CUR178_07650 (A0A836H7P4)
  N(1)-methylguanosine(37) in tRNA(Phe) + pyruvate + S-adenosyl-L-methionine = 4-demethylwyosine(37) in tRNA(Phe) + 5'-deoxyadenosine + L-methionine + CO2 + H2O [RHEA:36347]
Member: tRNA(Phe) [7-(3-amino-3-carboxypropyl)wyosine(37)-O]-methyltransferase (EC 2.1.1.290); tRNA(Phe) {7-[3-amino-3-(methoxycarbonyl)propyl]wyosine(37)-N}-methoxycarbonyltransferase (EC 2.3.1.231). Genes: CUR178_01062 (A0A836K8Q7)
  7-[(3S)-3-amino-3-carboxypropyl]wyosine(37) in tRNA(Phe) + S-adenosyl-L-methionine = 7-[(3S)-(3-amino-3-methoxycarbonyl)propyl]wyosine(37) in tRNA(Phe) + S-adenosyl-L-homocysteine [RHEA:36903]
  7-[(3S)-(3-amino-3-methoxycarbonyl)propyl]wyosine(37) in tRNA(Phe) + S-adenosyl-L-methionine + CO2 = wybutosine(37) in tRNA(Phe) + S-adenosyl-L-homocysteine + 2 H(+) [RHEA:37119]

Pathway: wybutosine-tRNA(Phe) biosynthesis (trna modification) in Leishmania enriettii.
